Biotin metabolism - Malacoplasma iowae
KEGG pathway miw00780
Organism: Malacoplasma iowae (Prokaryotes > Bacteria > Mycoplasmatota > Malacoplasma)
Derived from the reference map by orthology, which does not show that the pathway is active here.
Class: Metabolism > Metabolism of cofactors and vitamins

Biotin (vitamin H or vitamin B7) is the essential cofactor of biotin-dependent carboxylases, such as pyruvate carboxylase and acetyl-CoA carboxylase. Mammals cannot synthesize biotin, while in bacteria, fungi, and plants it is synthesized from pimelate thioester through different pathways. In E. coli and many organisms, pimelate thioester is derived from malonyl-ACP. The pathway starts with the methylation to malonyl-ACP methyl ester, followed by the fatty acid chain elongation cycle to form pimeloyl-ACP methyl ester, which is then demethylated to form pimeloyl-ACP. Pimeloyl-ACP is converted to biotin through the final four steps in the biotin bicyclic ring assembly, which are conserved among biotin-producing organisms. In B. subtilis, biotin is derived from pimeloyl-ACP formed by oxidative cleavage of long-chain acyl-ACPs. Some bacteria synthesize biotin from pimeloyl-CoA derived from pimelate. Biotin is covalently attached to biotin-dependent carboxylase by biotin protein ligase, also known as holocarboxylase synthase in mammals, to form an active holocarboxylase. After degradation of the biotinylated carboxylase into biocytin, it is further degraded by biotinidase to release free biotin, which is recycled in holocarboxylase synthesis. Biotin is catabolized by beta-oxidation of the valeric acid side chain or oxidation of sulfur in the heterocyclic ring.

Reactions:
* Biotin => Biotinyl-5'-AMP. ATP + Biotin <=> Diphosphate + Biotinyl-5'-AMP (R01074, EC 6.3.4.15). Catalysed by BirA family transcriptional regulator, biotin operon repressor / biotin---[acetyl-CoA-carboxylase] ligase: EER00_01265.
* Biotinyl-5'-AMP => Holo-[carboxylase]. Biotinyl-5'-AMP + Apo-[carboxylase] <=> AMP + Holo-[carboxylase] (R05145, EC 6.3.4.15). Catalysed by BirA family transcriptional regulator, biotin operon repressor / biotin---[acetyl-CoA-carboxylase] ligase: EER00_01265.
